N-acetylneuraminate degradation in Lysinibacillus odysseyi 34hs-1 = NBRC 100172

Class: Amino-sugar metabolism. Proteins placed by automatic annotation (unreviewed entries).

Sub-pathway: D-fructose 6-phosphate from N-acetylneuraminate
Step 3 of 5: N-acylglucosamine-6-phosphate 2-epimerase (EC 5.1.3.9). Genes: nanE (CD32_11175, A0A0A3IQ60)
  an N-acyl-D-glucosamine 6-phosphate = an N-acyl-D-mannosamine 6-phosphate [RHEA:23932]
Step 5 of 5: glucosamine-6-phosphate deaminase (EC 3.5.99.6). Genes: nagB (CD32_18995, A0A0A3IJC3)
  alpha-D-glucosamine 6-phosphate + H2O = beta-D-fructose 6-phosphate + NH4(+) [RHEA:12172]
